A KEGG organism pathway
Organism: Branchiostoma belcheri (Belcher's lancelet) (Eukaryotes > Animals > other Chordates > Cephalochordates)
The steps and any description are KEGG's general ones. This genome's genes are matched to them by orthology.

Reaction sequence 1
(1) Pantothenate => D-4'-Phosphopantothenate. ATP + Pantothenate <=> ADP + D-4'-Phosphopantothenate (R03018, EC 2.7.1.33). Catalysed by type II pantothenate kinase: 109486769.
(2) D-4'-Phosphopantothenate => (R)-4'-Phosphopantothenoyl-L-cysteine. ATP + D-4'-Phosphopantothenate + L-Cysteine <=> AMP + Diphosphate + (R)-4'-Phosphopantothenoyl-L-cysteine (R04230, EC 6.3.2.51). Catalysed by phosphopantothenate---cysteine ligase (ATP): 109475808.
(3) (R)-4'-Phosphopantothenoyl-L-cysteine => Pantetheine 4'-phosphate. (R)-4'-Phosphopantothenoyl-L-cysteine <=> Pantetheine 4'-phosphate + CO2 (R03269, EC 4.1.1.36). Catalysed by phosphopantothenoylcysteine decarboxylase: 109478820.
(4) Pantetheine 4'-phosphate <=> Dephospho-CoA. ATP + Pantetheine 4'-phosphate <=> Diphosphate + Dephospho-CoA (R03035, EC 2.7.7.3). Catalysed by phosphopantetheine adenylyltransferase / dephospho-CoA kinase: 109461820.
(5) Dephospho-CoA => CoA. ATP + Dephospho-CoA <=> ADP + CoA (R00130, EC 2.7.1.24). Catalysed by dephospho-CoA kinase: 109474740; phosphopantetheine adenylyltransferase / dephospho-CoA kinase: 109461820.

Reaction sequence 2
(1) Uracil <=> 5,6-Dihydrouracil. 5,6-Dihydrouracil + NADP+ <=> Uracil + NADPH + H+ (R00978, EC 1.3.1.2). Catalysed by dihydropyrimidine dehydrogenase (NADP+): 109476104.
(2) 5,6-Dihydrouracil => 3-Ureidopropionate. 5,6-Dihydrouracil + H2O <=> 3-Ureidopropionate (R02269, EC 3.5.2.2). Catalysed by dihydropyrimidinase: 109471173, 109478552, 109483135.
(3) 3-Ureidopropionate => beta-Alanine. 3-Ureidopropionate + H2O <=> beta-Alanine + CO2 + Ammonia (R00905, EC 3.5.1.6). Catalysed by beta-ureidopropionase: 109466798.
(4) New starting compound: Thymine => (R)-5,6-Dihydrothymine. (R)-5,6-Dihydrothymine + NADP+ <=> Thymine + NADPH + H+ (R01415, EC 1.3.1.2). Catalysed by dihydropyrimidine dehydrogenase (NADP+): 109476104.
(5) (R)-5,6-Dihydrothymine => (R)-3-Ureidoisobutyrate. (R)-5,6-Dihydrothymine + H2O <=> (R)-3-Ureidoisobutyrate (R03055, EC 3.5.2.2). Catalysed by dihydropyrimidinase: 109471173, 109478552, 109483135.
(6) (R)-3-Ureidoisobutyrate => (R)-3-Amino-2-methylpropanoate. (R)-3-Ureidoisobutyrate + H2O <=> (R)-3-Amino-2-methylpropanoate + CO2 + Ammonia (R04666, EC 3.5.1.6). Catalysed by beta-ureidopropionase: 109466798.

Further reactions
L-Valine <=> 3-Methyl-2-oxobutanoic acid. L-Valine + 2-Oxoglutarate <=> 3-Methyl-2-oxobutanoic acid + L-Glutamate (R01214, EC 2.6.1.42). Catalysed by branched-chain amino acid aminotransferase: 109481846.
L-Aspartate => beta-Alanine. L-Aspartate <=> beta-Alanine + CO2 (R00489, EC 4.1.1.11). Catalysed by sulfinoalanine decarboxylase / aspartate 1-decarboxylase: 109475793.
3-Aminopropanal => beta-Alanine. 3-Aminopropanal + NAD+ + H2O <=> beta-Alanine + NADH + H+ (R00904, EC 1.2.1.3). Catalysed by aldehyde dehydrogenase (NAD+): 109463444, 109467600, 109476506.
Pantetheine 4'-phosphate <=> Dephospho-CoA. Dephospho-CoA + H2O <=> Pantetheine 4'-phosphate + AMP (R03036, EC 3.6.1.9). Catalysed by ectonucleotide pyrophosphatase/phosphodiesterase family member 1/3: 109463229, 109481011.
CoA + Apo-[acyl-carrier protein] => Acyl-carrier protein + Adenosine 3',5'-bisphosphate. CoA + Apo-[acyl-carrier protein] <=> Adenosine 3',5'-bisphosphate + Acyl-carrier protein (R01625, EC 2.7.8.-). Catalysed by 4'-phosphopantetheinyl transferase: 109470671.
Pantetheine => Pantetheine 4'-phosphate. ATP + Pantetheine <=> ADP + Pantetheine 4'-phosphate (R02971, EC 2.7.1.33). Catalysed by type II pantothenate kinase: 109486769.
N-((R)-Pantothenoyl)-L-cysteine => (R)-4'-Phosphopantothenoyl-L-cysteine. ATP + N-((R)-Pantothenoyl)-L-cysteine <=> ADP + (R)-4'-Phosphopantothenoyl-L-cysteine (R04391, EC 2.7.1.33). Catalysed by type II pantothenate kinase: 109486769.

The pathway described above: Pantothenate and CoA biosynthesis - Branchiostoma belcheri (Belcher's lancelet)
KEGG pathway bbel00770
Class: Metabolism > Metabolism of cofactors and vitamins

Modules complete in this genome
Pyrimidine degradation, uracil => beta-alanine, thymine => 3-aminoisobutanoate (M00046)
Coenzyme A biosynthesis, pantothenate => CoA (M00120)
